MapMan bin: Phytohormone action > abscisic acid > biosynthesis
Species: Lolium perenne
Database: MapMan bin assignment (PLAZA 5.0)
Identifier: 11.1.1
Parent bin: Phytohormone action > abscisic acid
Child terms with annotated genes: Phytohormone action > abscisic acid > biosynthesis > zeaxanthin epoxidase (ABA1) (1); Phytohormone action > abscisic acid > biosynthesis > neoxanthin synthase (ABA4) (1); Phytohormone action > abscisic acid > biosynthesis > neoxanthin biosynthesis cofactor (NXD1) (1); Phytohormone action > abscisic acid > biosynthesis > neoxanthin cleavage protein (3); Phytohormone action > abscisic acid > biosynthesis > xanthoxin oxidase molybdopterin sulfurase (ABA3) (1); Phytohormone action > abscisic acid > biosynthesis > abscisic aldehyde oxidase (7)

Phytohormone action > abscisic acid > biosynthesis > zeaxanthin epoxidase (ABA1) (1):
- V3.Lp_chr2_0G22126

Phytohormone action > abscisic acid > biosynthesis > neoxanthin synthase (ABA4) (1):
- V3.Lp_chr3_0G5214

Phytohormone action > abscisic acid > biosynthesis > neoxanthin biosynthesis cofactor (NXD1) (1):
- V3.Lp_chr1_0G9366

Phytohormone action > abscisic acid > biosynthesis > neoxanthin cleavage protein (3):
V3.Lp_chr2_0G11890, V3.Lp_chr5_0G2690, V3.Lp_chr4_0G9028

Phytohormone action > abscisic acid > biosynthesis > xanthoxin oxidase molybdopterin sulfurase (ABA3) (1):
V3.Lp_chr4_0G19296

Phytohormone action > abscisic acid > biosynthesis > abscisic aldehyde oxidase (7):
V3.Lp_chr2_0G11558, V3.Lp_chr4_0G4072, V3.Lp_chr4_0G9394, V3.Lp_chr4_0G9398, V3.Lp_chr5_0G3474, V3.Lp_chr7_0.1G1144, V3.Lp_chr7_0.1G7470
